N(7)-methylguanine-tRNA biosynthesis in Trichoderma reesei QM6a

Class: tRNA modification. Proteins placed by automatic annotation (unreviewed entries).

Member: tRNA (guanine(46)-N(7))-methyltransferase (EC 2.1.1.33). Genes: TRM8 (TRIREDRAFT_65607, G0RPZ9)
  guanosine(46) in tRNA + S-adenosyl-L-methionine = N(7)-methylguanosine(46) in tRNA + S-adenosyl-L-homocysteine [RHEA:42708]
Other members. Genes: TRIREDRAFT_105636 (G0RFG0)
